Two-component system - Pseudonocardia alni
KEGG pathway palq02020
Organism: Pseudonocardia alni (Prokaryotes > Bacteria > Actinomycetota > Pseudonocardia)
Derived from the reference map by orthology, which does not show that the pathway is active here.
Only part of this genome's gene assignments is listed here.
Class: Environmental Information Processing > Signal transduction

Two-component signal transduction systems enable bacteria to sense, respond, and adapt to changes in their environment or in their intracellular state. Each two-component system consists of a sensor protein-histidine kinase (HK) and a response regulator (RR). In the prototypical two-component pathway, the sensor HK phosphorylates its own conserved His residue in response to a signal(s) in the environment. Subsequently, the phosphoryl group of HK is transferred onto a specific Asp residue on the RR. The activated RR can then effect changes in cellular physiology, often by regulating gene expression. Two-component pathways thus often enable cells to sense and respond to stimuli by inducing changes in transcription.

Interactions and regulation (reference wiring, genes placed by orthology):
* Orthophosphate is linked to PaSha_13890 [senX3] (relation type not given).

Genes:
* cydB (PaSha_01180): cytochrome bd ubiquinol oxidase subunit II [K00426; EC 7.1.1.7]
* cydB (PaSha_24235): cytochrome bd ubiquinol oxidase subunit II [K00426; EC 7.1.1.7]
* PaSha_16705: acetyl-CoA C-acetyltransferase [K00626; EC 2.3.1.9]
* glsA (PaSha_23655): glutaminase [K01425; EC 3.5.1.2]
* glsA (PaSha_23670): glutaminase [K01425; EC 3.5.1.2]
* glnA (PaSha_20615): glutamine synthetase [K01915; EC 6.3.1.2]
* glnA (PaSha_20670): glutamine synthetase [K01915; EC 6.3.1.2]
* dnaA (PaSha_10715): chromosomal replication initiator protein [K02313]
* PaSha_07105: HAMP domain-containing histidine kinase [K07653; EC 2.7.13.3]
* PaSha_07225: response regulator transcription factor [K07693]
* PaSha_13890: histidine kinase [K07768; EC 2.7.13.3]
* PaSha_26700: low molecular weight phosphotyrosine protein phosphatase [K25307; EC 3.1.3.48]
